A KEGG organism pathway
Organism: Roseibium porphyridii (Prokaryotes > Bacteria > Alphaproteobacteria > Roseibium)
Derived from the reference map by orthology, which does not show that the pathway is active here.

## Reaction sequence 1
Step 1: Pyruvate + Thiamin diphosphate => 2-(alpha-Hydroxyethyl)thiamine diphosphate. Pyruvate + Thiamin diphosphate <=> 2-(alpha-Hydroxyethyl)thiamine diphosphate + CO2 (R00014, EC 1.2.4.1). Catalysed by pyruvate dehydrogenase E1 component subunit alpha: pdhA (K1718_14800); pyruvate dehydrogenase E1 component subunit beta: K1718_14805; pyruvate dehydrogenase E1 component: K1718_19210.
Step 2: 2-(alpha-Hydroxyethyl)thiamine diphosphate + Enzyme N6-(lipoyl)lysine <=> [Dihydrolipoyllysine-residue acetyltransferase] S-acetyldihydrolipoyllysine + Thiamin diphosphate (R03270, EC 1.2.4.1). Catalysed by pyruvate dehydrogenase E1 component subunit alpha: pdhA; pyruvate dehydrogenase E1 component subunit beta: K1718_14805; pyruvate dehydrogenase E1 component: K1718_19210.
Step 3: [Dihydrolipoyllysine-residue acetyltransferase] S-acetyldihydrolipoyllysine => Acetyl-CoA + Enzyme N6-(dihydrolipoyl)lysine. Acetyl-CoA + Enzyme N6-(dihydrolipoyl)lysine <=> CoA + [Dihydrolipoyllysine-residue acetyltransferase] S-acetyldihydrolipoyllysine (R02569, EC 2.3.1.12). Catalysed by pyruvate dehydrogenase E2 component (dihydrolipoyllysine-residue acetyltransferase): K1718_14810.
Alternative to steps 1-3: Pyruvate => Acetyl-CoA. Pyruvate + CoA + NAD+ <=> Acetyl-CoA + CO2 + NADH + H+ (R00209, EC 1.2.1.104). Catalysed by pyruvate dehydrogenase E1 component subunit alpha: pdhA; pyruvate dehydrogenase E1 component subunit beta: K1718_14805; pyruvate dehydrogenase E1 component: K1718_19210; dihydrolipoyl dehydrogenase: lpdA (K1718_14815), lpdA (K1718_26610); pyruvate dehydrogenase E2 component (dihydrolipoyllysine-residue acetyltransferase): K1718_14810. Alternatively: 2 Reduced ferredoxin + Acetyl-CoA + CO2 + 2 H+ <=> 2 Oxidized ferredoxin + Pyruvate + CoA (R01196, EC 1.2.7.1). Catalysed by pyruvate ferredoxin oxidoreductase alpha subunit: porA (K1718_16225); pyruvate ferredoxin oxidoreductase beta subunit: K1718_16220; pyruvate ferredoxin oxidoreductase gamma subunit: K1718_16230.
Step 4: Enzyme N6-(dihydrolipoyl)lysine <=> Enzyme N6-(lipoyl)lysine. Enzyme N6-(dihydrolipoyl)lysine + NAD+ <=> Enzyme N6-(lipoyl)lysine + NADH + H+ (R07618, EC 1.8.1.4). Catalysed by dihydrolipoyl dehydrogenase: lpdA.

## Reaction sequence 2
Step 1: Octanoyl-[acp] => [Lipoyl-carrier protein E2]-N6-octanoyl-L-lysine. Octanoyl-[acp] + Lipoyl-carrier protein E2 <=> [Lipoyl-carrier protein E2]-N6-octanoyl-L-lysine + Acyl-carrier protein (R12427, EC 2.3.1.181). Catalysed by lipoyl(octanoyl) transferase: lipB (K1718_13825).
Step 2: [Lipoyl-carrier protein E2]-N6-octanoyl-L-lysine => Enzyme N6-(dihydrolipoyl)lysine. [Lipoyl-carrier protein E2]-N6-octanoyl-L-lysine + [Fe-S] cluster scaffold protein carrying a [4Fe-4S]2+ cluster + 2 S-Adenosyl-L-methionine + 2 Reduced [2Fe-2S] ferredoxin + 8 H+ <=> Enzyme N6-(dihydrolipoyl)lysine + [Fe-S] cluster scaffold protein + 2 Hydrogen sulfide + 4 Fe2+ + 2 L-Methionine + 2 5'-Deoxyadenosine + 2 Oxidized [2Fe-2S] ferredoxin (R12423, EC 2.8.1.8). Catalysed by lipoyl synthase: lipA (K1718_14840).
Step 3: From the substrate of step 1: Octanoyl-[acp] => [Glycine cleavage system H]-N6-octanoyl-L-lysine. Octanoyl-[acp] + Glycine cleavage system H <=> [Glycine cleavage system H]-N6-octanoyl-L-lysine + Acyl-carrier protein (R12428, EC 2.3.1.181). Catalysed by lipoyl(octanoyl) transferase: lipB.
Step 4: [Glycine cleavage system H]-N6-octanoyl-L-lysine => Dihydrolipoylprotein. [Glycine cleavage system H]-N6-octanoyl-L-lysine + [Fe-S] cluster scaffold protein carrying a [4Fe-4S]2+ cluster + 2 S-Adenosyl-L-methionine + 2 Reduced [2Fe-2S] ferredoxin + 8 H+ <=> Dihydrolipoylprotein + [Fe-S] cluster scaffold protein + 2 Hydrogen sulfide + 4 Fe2+ + 2 L-Methionine + 2 5'-Deoxyadenosine + 2 Oxidized [2Fe-2S] ferredoxin (R12424, EC 2.8.1.8). Catalysed by lipoyl synthase: lipA.

## Reaction sequence 3
Step 1: Glycine + Lipoylprotein <=> [Protein]-S8-aminomethyldihydrolipoyllysine + CO2 (R03425, EC 1.4.4.2). Catalysed by glycine cleavage system P protein (glycine dehydrogenase) subunit 1: gcvPA (K1718_22665); glycine cleavage system P protein (glycine dehydrogenase) subunit 2: gcvPB (K1718_22660).
Step 2: [Protein]-S8-aminomethyldihydrolipoyllysine + Tetrahydrofolate <=> Dihydrolipoylprotein + 5,10-Methylenetetrahydrofolate + Ammonia (R04125, EC 2.1.2.10). Catalysed by glycine cleavage system T protein (aminomethyltransferase): gcvT (K1718_22680).
Step 3: Dihydrolipoylprotein <=> Lipoylprotein. Dihydrolipoylprotein + NAD+ <=> Lipoylprotein + NADH + H+ (R03815, EC 1.8.1.4). Catalysed by dihydrolipoyl dehydrogenase: lpdA.
Step 4: From the substrate of step 2: Glycine + Tetrahydrofolate => Ammonia + 5,10-Methylenetetrahydrofolate. Glycine + Tetrahydrofolate + NAD+ <=> 5,10-Methylenetetrahydrofolate + Ammonia + CO2 + NADH + H+ (R01221, EC 1.4.1.27). Catalysed by glycine cleavage system P protein (glycine dehydrogenase) subunit 1: gcvPA; glycine cleavage system P protein (glycine dehydrogenase) subunit 2: gcvPB; dihydrolipoyl dehydrogenase: lpdA; glycine cleavage system T protein (aminomethyltransferase): gcvT; glycine cleavage system H protein: gcvH (K1718_22675).

## Further reactions
2-Oxoglutarate + Thiamin diphosphate => 3-Carboxy-1-hydroxypropyl-ThPP. 2-Oxoglutarate + Thiamin diphosphate <=> 3-Carboxy-1-hydroxypropyl-ThPP + CO2 (R00621, EC 1.2.4.2). Catalysed by 2-oxoglutarate dehydrogenase E1 component: K1718_26635.
3-Carboxy-1-hydroxypropyl-ThPP + Enzyme N6-(lipoyl)lysine <=> [Dihydrolipoyllysine-residue succinyltransferase] S-succinyldihydrolipoyllysine + Thiamin diphosphate (R03316, EC 1.2.4.2). Catalysed by 2-oxoglutarate dehydrogenase E1 component: K1718_26635.
[Dihydrolipoyllysine-residue succinyltransferase] S-glutaryldihydrolipoyllysine => Enzyme N6-(dihydrolipoyl)lysine + Glutaryl-CoA. Glutaryl-CoA + Enzyme N6-(dihydrolipoyl)lysine <=> CoA + [Dihydrolipoyllysine-residue succinyltransferase] S-glutaryldihydrolipoyllysine (R02571, EC 2.3.1.61). Catalysed by 2-oxoglutarate dehydrogenase E2 component (dihydrolipoamide succinyltransferase): odhB (K1718_26630).
[Dihydrolipoyllysine-residue succinyltransferase] S-succinyldihydrolipoyllysine => Succinyl-CoA + Enzyme N6-(dihydrolipoyl)lysine. Succinyl-CoA + Enzyme N6-(dihydrolipoyl)lysine <=> CoA + [Dihydrolipoyllysine-residue succinyltransferase] S-succinyldihydrolipoyllysine (R02570, EC 2.3.1.61). Catalysed by 2-oxoglutarate dehydrogenase E2 component (dihydrolipoamide succinyltransferase): odhB.

Name of this pathway: Lipoic acid metabolism - Roseibium porphyridii
KEGG pathway rpop00785
Class: Metabolism > Metabolism of cofactors and vitamins

## Modules complete in this genome
Glycine cleavage system (M00621)
Pyruvate oxidation, pyruvate => acetyl-CoA (M00307)
Lipoic acid biosynthesis, plants and bacteria, octanoyl-ACP => dihydrolipoyl-E2/H (M00881)
